Pyruvate metabolism - Komagataeibacter rhaeticus
KEGG pathway kre00620
Organism: Komagataeibacter rhaeticus (Prokaryotes > Bacteria > Alphaproteobacteria > Komagataeibacter)
Projected from a reference pathway through KEGG orthologs, so not all of it need apply to this organism.
Class: Metabolism > Carbohydrate metabolism

Pyruvate oxidation, pyruvate => acetyl-CoA (module M00307, complete in this genome)
1) Pyruvate + Thiamin diphosphate => 2-(alpha-Hydroxyethyl)thiamine diphosphate. Pyruvate + Thiamin diphosphate <=> 2-(alpha-Hydroxyethyl)thiamine diphosphate + CO2 (R00014, EC 1.2.4.1). Catalysed by pyruvate dehydrogenase E1 component subunit alpha: pdhA (GWK63_09530); pyruvate dehydrogenase E1 component subunit beta: GWK63_09525.
2) 2-(alpha-Hydroxyethyl)thiamine diphosphate + Enzyme N6-(lipoyl)lysine <=> [Dihydrolipoyllysine-residue acetyltransferase] S-acetyldihydrolipoyllysine + Thiamin diphosphate (R03270, EC 1.2.4.1). Catalysed by pyruvate dehydrogenase E1 component subunit alpha: pdhA; pyruvate dehydrogenase E1 component subunit beta: GWK63_09525.
3) [Dihydrolipoyllysine-residue acetyltransferase] S-acetyldihydrolipoyllysine <=> Acetyl-CoA + Enzyme N6-(dihydrolipoyl)lysine. Acetyl-CoA + Enzyme N6-(dihydrolipoyl)lysine <=> CoA + [Dihydrolipoyllysine-residue acetyltransferase] S-acetyldihydrolipoyllysine (R02569, EC 2.3.1.12). Catalysed by pyruvate dehydrogenase E2 component (dihydrolipoyllysine-residue acetyltransferase): GWK63_04825, GWK63_09520.
* Alternative to steps 1-3: Pyruvate => Acetyl-CoA. Pyruvate + CoA + NAD+ <=> Acetyl-CoA + CO2 + NADH + H+ (R00209, EC 1.2.1.104). Catalysed by pyruvate dehydrogenase E1 component subunit alpha: pdhA; pyruvate dehydrogenase E1 component subunit beta: GWK63_09525; dihydrolipoyl dehydrogenase: GWK63_00860, lpdA (GWK63_09515); pyruvate dehydrogenase E2 component (dihydrolipoyllysine-residue acetyltransferase): GWK63_04825, GWK63_09520.
4) Enzyme N6-(dihydrolipoyl)lysine <=> Enzyme N6-(lipoyl)lysine. Enzyme N6-(dihydrolipoyl)lysine + NAD+ <=> Enzyme N6-(lipoyl)lysine + NADH + H+ (R07618, EC 1.8.1.4). Catalysed by dihydrolipoyl dehydrogenase: GWK63_00860, lpdA.

C4-dicarboxylic acid cycle, NADP - malic enzyme type (module M00172, partly present)
1) Phosphoenolpyruvate => Oxaloacetate. Orthophosphate + Oxaloacetate <=> H2O + Phosphoenolpyruvate + CO2 (R00345, EC 4.1.1.31). Catalysed by phosphoenolpyruvate carboxylase: GWK63_10370.
2) Oxaloacetate <=> (S)-Malate. Reaction R00343. No gene is listed for this step.
3) (S)-Malate <=> Pyruvate + CO2. Reaction R00216. No gene is listed for this step.
4) Pyruvate <=> Phosphoenolpyruvate. ATP + Pyruvate + Orthophosphate <=> AMP + Phosphoenolpyruvate + Diphosphate (R00206, EC 2.7.9.1). Catalysed by pyruvate, orthophosphate dikinase: GWK63_11635.

Further reactions
* Acetyl phosphate <=> Acetate. ATP + Acetate <=> ADP + Acetyl phosphate (R00315, EC 2.7.2.1). Catalysed by acetate kinase: GWK63_14310.
* Phosphoenolpyruvate => Pyruvate. ATP + Pyruvate <=> ADP + Phosphoenolpyruvate (R00200, EC 2.7.1.40). Catalysed by pyruvate kinase: pyk (GWK63_14355).
* (S)-Malate <=> Pyruvate. (S)-Malate + NAD+ <=> Pyruvate + CO2 + NADH + H+ (R00214, EC 1.1.1.38). Catalysed by malate dehydrogenase (oxaloacetate-decarboxylating): GWK63_06160.
* Acetate <=> Acetyl-CoA. Succinyl-CoA + Acetate <=> Acetyl-CoA + Succinate (R10343, EC 2.8.3.18). Catalysed by succinyl-CoA:acetate CoA-transferase: GWK63_09090.
* Acetyl-CoA => Malonyl-CoA. ATP + Acetyl-CoA + HCO3- <=> ADP + Orthophosphate + Malonyl-CoA (R00742, EC 6.4.1.2). Catalysed by acetyl-CoA carboxylase, biotin carboxylase subunit: accC (GWK63_00565), accC (GWK63_05875); acetyl-CoA carboxylase carboxyl transferase subunit alpha: GWK63_03410; acetyl-CoA carboxylase carboxyl transferase subunit beta: GWK63_00180; acetyl-CoA carboxylase biotin carboxyl carrier protein: GWK63_00570, GWK63_05870.
* Acetyl-CoA => alpha-Isopropylmalate. alpha-Isopropylmalate + CoA <=> Acetyl-CoA + 3-Methyl-2-oxobutanoic acid + H2O (R01213, EC 2.3.3.13). Catalysed by 2-isopropylmalate synthase: GWK63_02760.
* Pyruvate <=> (R)-Lactate. (R)-Lactate + Quinone <=> Pyruvate + Hydroquinone (R11591, EC 1.1.5.12). Catalysed by D-lactate dehydrogenase (quinone): dld (GWK63_05710), dld (GWK63_12925).
* (R)-Lactate => Pyruvate. (R)-Lactate + 2 Ferricytochrome c <=> Pyruvate + 2 Ferrocytochrome c + 2 H+ (R00197, EC 1.1.2.4). Catalysed by D-lactate dehydrogenase (cytochrome): GWK63_06325.
* (R)-Lactate <=> Pyruvate. (R)-Lactate + NAD+ <=> Pyruvate + NADH + H+ (R00704, EC 1.1.1.28). Catalysed by D-lactate dehydrogenase (quinone): dld.
* Phosphoenolpyruvate => Pyruvate. Nucleoside triphosphate + Pyruvate <=> NDP + Phosphoenolpyruvate (R02320, EC 2.7.1.40). Catalysed by pyruvate kinase: pyk.
* (S)-Malate <=> Fumarate. (S)-Malate <=> Fumarate + H2O (R01082, EC 4.2.1.2). Catalysed by fumarate hydratase, class I: GWK63_01175; fumarate hydratase, class II: fumC (GWK63_13945).
* (S)-Malate <=> Oxaloacetate. (S)-Malate + FAD <=> Oxaloacetate + FADH2 (R01257, EC 1.1.5.4). Catalysed by malate dehydrogenase (quinone): GWK63_03475.
* Ethanol <=> Acetaldehyde. Ethanol + NADP+ <=> Acetaldehyde + NADPH + H+ (R00746, EC 1.1.1.2). Catalysed by alcohol dehydrogenase (NADP+): GWK63_06860.
* Acetaldehyde <=> Acetate. Acetaldehyde + NADP+ + H2O <=> Acetate + NADPH + H+ (R00711, EC 1.2.1.-). Catalysed by aldehyde dehydrogenase: GWK63_11770.
* Ethanol <=> Acetaldehyde. Ethanol + NAD+ <=> Acetaldehyde + NADH + H+ (R00754, EC 1.1.1.1). Catalysed by S-(hydroxymethyl)glutathione dehydrogenase / alcohol dehydrogenase: GWK63_09030; alcohol dehydrogenase, propanol-preferring: GWK63_01625, GWK63_07825, adhP (GWK63_09395).
* (R)-S-Lactoylglutathione => (R)-Lactate. (R)-S-Lactoylglutathione + H2O <=> Glutathione + (R)-Lactate (R01736, EC 3.1.2.6). Catalysed by hydroxyacylglutathione hydrolase: GWK63_01870, gloB (GWK63_10750).
* (R)-Lactaldehyde <=> Methylglyoxal. (R)-Lactaldehyde + NAD+ <=> Methylglyoxal + NADH + H+ (R02527, EC 1.1.1.79). Catalysed by glyoxylate/hydroxypyruvate reductase: GWK63_13420.
* Methylglyoxal => Pyruvate. Methylglyoxal + NAD+ + H2O <=> Pyruvate + NADH + H+ (R00203, EC 1.2.1.22). Catalysed by lactaldehyde dehydrogenase / glycolaldehyde dehydrogenase: aldA (GWK63_03000).
* (S)-Lactaldehyde => (S)-Lactate. (S)-Lactaldehyde + NAD+ + H2O <=> (S)-Lactate + NADH + H+ (R01446, EC 1.2.1.22). Catalysed by lactaldehyde dehydrogenase / glycolaldehyde dehydrogenase: aldA.
* (R)-S-Lactoylglutathione <=> Methylglyoxal. (R)-S-Lactoylglutathione <=> Glutathione + Methylglyoxal (R02530, EC 4.4.1.5). Catalysed by lactoylglutathione lyase: GWK63_02920, gloA (GWK63_03580).
* Ethanol => Acetaldehyde. Ethanol + Ubiquinone <=> Acetaldehyde + Ubiquinol (R09479, EC 1.1.5.5). Catalysed by alcohol dehydrogenase (quinone), dehydrogenase subunit: GWK63_03950; alcohol dehydrogenase (quinone), cytochrome c subunit: GWK63_03945, GWK63_11530.

Modules complete in this genome
* Pyruvate oxidation, pyruvate => acetyl-CoA (M00307)
